MapMan bin: Protein homeostasis > ubiquitin-proteasome system > N-degron pathways > Pro/N-degron pathway > GID ubiquitination complex > component GID9
Species: Panicum hallii
Database: MapMan bin assignment (PLAZA 5.0)
Identifier: 19.2.1.3.1.9
Parent bin: Protein homeostasis > ubiquitin-proteasome system > N-degron pathways > Pro/N-degron pathway > GID ubiquitination complex

Genes assigned to this bin (1):
- Pahal.3G130000
